Organism: Drosophila melanogaster
EC: 4.2.1.24

Reactions catalysed:
5-Aminolevulinic acid => Porphobilinogen + 2 Water

Enzyme or complex: Delta-aminolevulinic acid dehydratase (Pbgs, UniProt Q9VTV9)